One subsystem of EMBL GEMs Gaetbulibacter saemankumensis DSM 17032, a genome-scale metabolic model of Gaetbulibacter saemankumensis DSM 17032: 13 reactions and 13 genes.
The model file names no subsystems; reactions are grouped by the subsystem or pathway that their identifiers have in BiGG, VMH, KEGG or MetaCyc, so a group may be only a fragment of its pathway.

reaction | equation | compartment | EC | gene rule | PMID
Oxoglutarate dehydrogenase (dihydrolipoamide S-succinyltransferase) | Coenzyme A + S Succinyldihydrolipoamide → Succinyl-CoA + Dihydrolipoamide | cytosol | 2.3.1.61 | WP_027137824.1 | -
Succinyl-CoA synthetase (ADP-forming) | ATP + Coenzyme A + Succinate ⇌ ADP + Phosphate + Succinyl-CoA | cytosol | 6.2.1.5 | WP_027136459.1 and WP_027138871.1 | -
Fumarase | Fumarate + H2O ⇌ L-Malate | cytosol | 4.2.1.2 | WP_027136506.1 | -
Malate dehydrogenase | L-Malate + Nicotinamide adenine dinucleotide ⇌ H+ + Nicotinamide adenine dinucleotide - reduced + Oxaloacetate | cytosol | 1.1.1.37 | WP_027137058.1 | -
Citrate synthase | Acetyl-CoA + H2O + Oxaloacetate → Citrate + Coenzyme A + H+ | cytosol | 2.3.3.3 | WP_027138520.1 | -
Aconitase | Citrate ⇌ Isocitrate | cytosol | 4.2.1.3 | WP_027136852.1 or WP_027136853.1 | -
Aconitase (half-reaction B, Isocitrate hydro-lyase) | Cis-Aconitate + H2O ⇌ Isocitrate | cytosol | 4.2.1.3 | WP_027136853.1 | -
Isocitrate dehydrogenase (NADP) | Isocitrate + Nicotinamide adenine dinucleotide phosphate ⇌ 2-Oxoglutarate + CO2 + Nicotinamide adenine dinucleotide phosphate - reduced | cytosol | 1.1.1.42 | WP_027137244.1 | -
2-Oxogluterate dehydrogenase | 2-Oxoglutarate + Coenzyme A + Nicotinamide adenine dinucleotide → CO2 + Nicotinamide adenine dinucleotide - reduced + Succinyl-CoA | cytosol | 2.3.1.61 | WP_027137314.1 and WP_027137824.1 and WP_027137825.1 | -
2 oxoglutarate decarboxylase | 2-Oxoglutarate + H+ → CO2 + Succinic semialdehyde | cytosol | 4.1.1.71 | WP_027137491.1 | -
Aconitase (half-reaction A, Citrate hydro-lyase) | Citrate ⇌ Cis-Aconitate + H2O | cytosol | 4.2.1.3 | WP_027136853.1 | -
Malate dehydrogenase (ubiquinone 8 as acceptor) | L-Malate + Ubiquinone-8 → Oxaloacetate + Ubiquinol-8 | cytosol | - | WP_035483279.1 | -
Malate dehydrogenase (menaquinone 8 as acceptor) | L-Malate + Menaquinone 8 → Menaquinol 8 + Oxaloacetate | cytosol | - | WP_035483279.1 | -

Genes: WP_027136852.1, WP_027136853.1, WP_027137824.1, WP_027137314.1, WP_027137825.1, WP_027138520.1, WP_027136506.1, WP_027137244.1, WP_027137058.1, WP_035483279.1, WP_027137491.1, WP_027136459.1, WP_027138871.1

Subsystem: Citric Acid Cycle